RNA processing > RNA 3'-end polyadenylation > Cleavage Factor I (CF-Im) complex
Arabidopsis thaliana, MapMan bin assignment (Mercator4 X4, Ensembl Plants 39)

Identifier: 16.2.5
Parent bin: RNA processing > RNA 3'-end polyadenylation
Child terms with annotated genes: RNA processing > RNA 3'-end polyadenylation > Cleavage Factor I (CF-Im) complex > CPFS5/CFIm25 component (1); RNA processing > RNA 3'-end polyadenylation > Cleavage Factor I (CF-Im) complex > CPFS6/CFIm68 component (2)

RNA processing > RNA 3'-end polyadenylation > Cleavage Factor I (CF-Im) complex > CPFS5/CFIm25 component (1):
CFIM-25

RNA processing > RNA 3'-end polyadenylation > Cleavage Factor I (CF-Im) complex > CPFS6/CFIm68 component (2):
- AT1G13190 (RNA-binding (RRM/RBD/RNP motifs) family protein)
- AT5G55670 (RNA-binding (RRM/RBD/RNP motifs) family protein)
